# Terpenoid backbone biosynthesis - Pseudanabaena sp. ABRG5-3
KEGG pathway pser00900
Organism: Pseudanabaena sp. ABRG5-3 (Prokaryotes > Bacteria > Cyanobacteriota > Pseudanabaena)
The steps and any description are KEGG's general ones. This genome's genes are matched to them by orthology.
Class: Metabolism > Metabolism of terpenoids and polyketides

Terpenoids, also known as isoprenoids, are a large class of natural products consisting of isoprene (C5) units. There are two biosynthetic pathways, the mevalonate pathway and the non-mevalonate pathway or the MEP/DOXP pathway, for the terpenoid building blocks: isopentenyl diphosphate (IPP) and dimethylallyl diphosphate (DMAPP). The action of prenyltransferases then generates higher-order building blocks: geranyl diphosphate (GPP), farsenyl diphosphate (FPP), and geranylgeranyl diphosphate (GGPP), which are the precursors of monoterpenoids (C10), sesquiterpenoids (C15), and diterpenoids (C20), respectively. Condensation of these building blocks gives rise to the precursors of sterols (C30) and carotenoids (C40). The MEP/DOXP pathway is absent in higher animals and fungi, but in green plants the MEP/DOXP and mevalonate pathways co-exist in separate cellular compartments. The MEP/DOXP pathway, operating in the plastids, is responsible for the formation of essential oil monoterpenes and linalyl acetate, some sesquiterpenes, diterpenes, and carotenoids and phytol. The mevalonate pathway, operating in the cytosol, gives rise to triterpenes, sterols, and most sesquiterpenes.

## C5 isoprenoid biosynthesis, non-mevalonate pathway (module M00096, complete in this genome)
1. D-Glyceraldehyde 3-phosphate + Pyruvate <=> 1-Deoxy-D-xylulose 5-phosphate. Pyruvate + D-Glyceraldehyde 3-phosphate <=> 1-Deoxy-D-xylulose 5-phosphate + CO2 (R05636, EC 2.2.1.7). Catalysed by 1-deoxy-D-xylulose-5-phosphate synthase: ABRG53_2748.
2. 1-Deoxy-D-xylulose 5-phosphate => 2-C-Methyl-D-erythritol 4-phosphate. 2-C-Methyl-D-erythritol 4-phosphate + NADP+ <=> 1-Deoxy-D-xylulose 5-phosphate + NADPH + H+ (R05688, EC 1.1.1.267). Catalysed by 1-deoxy-D-xylulose-5-phosphate reductoisomerase: dxr (ABRG53_0318).
3. 2-C-Methyl-D-erythritol 4-phosphate => 4-(Cytidine 5'-diphospho)-2-C-methyl-D-erythritol. 2-C-Methyl-D-erythritol 4-phosphate + CTP <=> 4-(Cytidine 5'-diphospho)-2-C-methyl-D-erythritol + Diphosphate (R05633, EC 2.7.7.60). Catalysed by 2-C-methyl-D-erythritol 4-phosphate cytidylyltransferase: ispD (ABRG53_2551).
4. 4-(Cytidine 5'-diphospho)-2-C-methyl-D-erythritol => 2-Phospho-4-(cytidine 5'-diphospho)-2-C-methyl-D-erythritol. 4-(Cytidine 5'-diphospho)-2-C-methyl-D-erythritol + ATP <=> 2-Phospho-4-(cytidine 5'-diphospho)-2-C-methyl-D-erythritol + ADP (R05634, EC 2.7.1.148). Catalysed by 4-diphosphocytidyl-2-C-methyl-D-erythritol kinase: ispE (ABRG53_1851).
5. 2-Phospho-4-(cytidine 5'-diphospho)-2-C-methyl-D-erythritol => 2-C-Methyl-D-erythritol 2,4-cyclodiphosphate. 2-Phospho-4-(cytidine 5'-diphospho)-2-C-methyl-D-erythritol <=> 2-C-Methyl-D-erythritol 2,4-cyclodiphosphate + CMP (R05637, EC 4.6.1.12). Catalysed by 2-C-methyl-D-erythritol 2,4-cyclodiphosphate synthase: ispF (ABRG53_1843).
6. 2-C-Methyl-D-erythritol 2,4-cyclodiphosphate => 1-Hydroxy-2-methyl-2-butenyl 4-diphosphate. 2-C-Methyl-D-erythritol 2,4-cyclodiphosphate + 2 Reduced ferredoxin <=> 1-Hydroxy-2-methyl-2-butenyl 4-diphosphate + H2O + 2 Oxidized ferredoxin (R08689, EC 1.17.7.1). Catalysed by (E)-4-hydroxy-3-methylbut-2-enyl-diphosphate synthase: ispG (ABRG53_2419). Alternatively: 1-Hydroxy-2-methyl-2-butenyl 4-diphosphate + H2O + Oxidized flavodoxin <=> 2-C-Methyl-D-erythritol 2,4-cyclodiphosphate + Reduced flavodoxin (R10859, EC 1.17.7.3). Catalysed by (E)-4-hydroxy-3-methylbut-2-enyl-diphosphate synthase: ispG.
7. 1-Hydroxy-2-methyl-2-butenyl 4-diphosphate => Isopentenyl diphosphate. 1-Hydroxy-2-methyl-2-butenyl 4-diphosphate + 2 Reduced ferredoxin + 2 H+ <=> Isopentenyl diphosphate + 2 Oxidized ferredoxin + H2O (R05884, EC 1.17.7.4). Catalysed by 4-hydroxy-3-methylbut-2-en-1-yl diphosphate reductase: ABRG53_2772.
8. Isopentenyl diphosphate <=> Dimethylallyl diphosphate (R01123, EC 5.3.3.2). Catalysed by isopentenyl-diphosphate Delta-isomerase: ABRG53_2580.

## C10-C20 isoprenoid biosynthesis, bacteria (module M00364, complete in this genome)
1. Dimethylallyl diphosphate + Isopentenyl diphosphate => Geranyl diphosphate. Dimethylallyl diphosphate + Isopentenyl diphosphate <=> Diphosphate + Geranyl diphosphate (R01658, EC 2.5.1.1). Catalysed by geranylgeranyl diphosphate synthase, type II: crtE (ABRG53_1503).
2. Geranyl diphosphate + Isopentenyl diphosphate => trans,trans-Farnesyl diphosphate. Geranyl diphosphate + Isopentenyl diphosphate <=> Diphosphate + trans,trans-Farnesyl diphosphate (R02003, EC 2.5.1.10). Catalysed by geranylgeranyl diphosphate synthase, type II: crtE.
3. trans,trans-Farnesyl diphosphate + Isopentenyl diphosphate => Geranylgeranyl diphosphate. trans,trans-Farnesyl diphosphate + Isopentenyl diphosphate <=> Diphosphate + Geranylgeranyl diphosphate (R02061, EC 2.5.1.29). Catalysed by geranylgeranyl diphosphate synthase, type II: crtE.

## Further reactions
  trans-Anhydromevalonate 5-phosphate => Isopentenyl phosphate. trans-Anhydromevalonate 5-phosphate <=> Isopentenyl phosphate + CO2 (R12895, EC 4.1.1.126). Catalysed by flavin prenyltransferase: ubiX (ABRG53_3019).
  1-Hydroxy-2-methyl-2-butenyl 4-diphosphate => Dimethylallyl diphosphate. Dimethylallyl diphosphate + 2 Oxidized ferredoxin + H2O <=> 1-Hydroxy-2-methyl-2-butenyl 4-diphosphate + 2 Reduced ferredoxin + 2 H+ (R08210, EC 1.17.7.4). Catalysed by 4-hydroxy-3-methylbut-2-en-1-yl diphosphate reductase: ABRG53_2772.
  Geranyl diphosphate => all-trans-Nonaprenyl diphosphate. Geranyl diphosphate + 7 Isopentenyl diphosphate <=> all-trans-Nonaprenyl diphosphate + 7 Diphosphate (R09250, EC 2.5.1.84). Catalysed by all-trans-nonaprenyl-diphosphate synthase: ABRG53_3209.
  trans,trans-Farnesyl diphosphate => di-trans,poly-cis-Undecaprenyl diphosphate. trans,trans-Farnesyl diphosphate + 8 Isopentenyl diphosphate <=> di-trans,poly-cis-Undecaprenyl diphosphate + 8 Diphosphate (R06447, EC 2.5.1.31). Catalysed by undecaprenyl diphosphate synthase: uppS (ABRG53_1728).
  Geranylgeranyl diphosphate => Phytyl diphosphate. Geranylgeranyl diphosphate + 3 H+ + 3 NADPH <=> Phytyl diphosphate + 3 NADP+ (R02063, EC 1.3.1.83). Catalysed by geranylgeranyl diphosphate/geranylgeranyl-bacteriochlorophyllide a reductase: chlP (ABRG53_0355).
  Geranylgeranyl diphosphate => all-trans-Nonaprenyl diphosphate. Geranylgeranyl diphosphate + 5 Isopentenyl diphosphate <=> all-trans-Nonaprenyl diphosphate + 5 Diphosphate (R09251, EC 2.5.1.85). Catalysed by all-trans-nonaprenyl-diphosphate synthase: ABRG53_3209.

## Modules complete in this genome
  C10-C20 isoprenoid biosynthesis, bacteria (M00364)
  C5 isoprenoid biosynthesis, non-mevalonate pathway (M00096)
